Folate biosynthesis in Ramlibacter tataouinensis TTB310

Genome GCF_000215705.1 (Betaproteobacteria); 7 of 9 orthologous groups present.

- FolE, GTP cyclohydrolase I (COG0302; EC 3.5.4.16): RTA_RS15890 (WP_041676513.1, 238 aa)
  GTP + H2O = 7,8-dihydroneopterin 3'-triphosphate + formate + H(+)
- NIF3, GTP cyclohydrolase II (COG0327; EC 3.5.4.16): RTA_RS04295 (WP_041675038.1, 252 aa)
  GTP + H2O = 7,8-dihydroneopterin 3'-triphosphate + formate + H(+)
- FolB, Dihydroneopterin aldolase (COG1539; EC 4.1.2.25): RTA_RS03710 (WP_013900038.1, 122 aa)
  7,8-dihydroneopterin = 6-hydroxymethyl-7,8-dihydropterin + glycolaldehyde
- FolK, 7,8-dihydro-6-hydroxymethylpterin-pyrophosphokinase (COG0801; EC 2.7.6.3): RTA_RS14225 (WP_013902111.1, 164 aa)
  6-hydroxymethyl-7,8-dihydropterin + ATP = (7,8-dihydropterin-6-yl)methyl diphosphate + AMP + H(+)
- FolP, Dihydropteroate synthase (COG0294; EC 2.5.1.15): RTA_RS09100 (WP_041675242.1, 288 aa)
  (7,8-dihydropterin-6-yl)methyl diphosphate + 4-aminobenzoate = 7,8-dihydropteroate + diphosphate
- FolC, Folylpolyglutamate synthase/Dihydrofolate synthase (COG0285; EC 6.3.2.12;EC 6.3.2.17): RTA_RS05460 (WP_013900384.1, 432 aa)
  7,8-dihydropteroate + L-glutamate + ATP = 7,8-dihydrofolate + ADP + phosphate + H(+); (6S)-5,6,7,8-tetrahydrofolyl-(gamma-L-Glu)(n) + L-glutamate + ATP = (6S)-5,6,7,8-tetrahydrofolyl-(gamma-L-Glu)(n+1) + ADP + phosphate + H(+)
- FolA, Dihydrofolate reductase (COG0262; EC 1.5.1.3): RTA_RS07410 (WP_013900772.1, 163 aa), RTA_RS15115 (WP_013902289.1, 206 aa)
  (6S)-5,6,7,8-tetrahydrofolate + NADP(+) = 7,8-dihydrofolate + NADPH + H(+)
Not found in this genome: FolE2 (COG1469), PhoA (COG1785)
